# RNA degradation - Desulfoluna limicola
KEGG pathway dek03018
Organism: Desulfoluna limicola (Prokaryotes > Bacteria > Thermodesulfobacteriota > Desulfoluna)
Genes are placed on KEGG's reference pathway by orthology. The organism may not use every step.
Class: Genetic Information Processing > Folding, sorting and degradation

The correct processing, quality control and turnover of cellular RNA molecules are critical to many aspects in the expression of genetic information. In eukaryotes, two major pathways of mRNA decay exist and both pathways are initiated by poly(A) shortening of the mRNA. In the 5' to 3' pathway, this is followed by decapping which then permits the 5' to 3' exonucleolytic degradation of transcripts. In the 3' to 5' pathway, the exosome, a large multisubunit complex, plays a key role. The exosome exists in archaeal cells, too. In bacteria, endoribonuclease E, a key enzyme involved in RNA decay and processing, organizes a protein complex called degradosome. RNase E or R interacts with the phosphate-dependent exoribonuclease polynucleotide phosphorylase, DEAD-box helicases, and additional factors in the RNA-degrading complex.

## Genes
DSLASN_37700: hypothetical protein [K03732; EC 5.6.2.7]
eno_1 (DSLASN_04220): enolase [K01689; EC 4.2.1.11]
eno_2 (DSLASN_07430): enolase [K01689; EC 4.2.1.11]
pnp (DSLASN_36000): polyribonucleotide nucleotidyltransferase [K00962; EC 2.7.7.8]
rhlE_1 (DSLASN_06590): ATP-dependent RNA helicase RhlE [K11927; EC 5.6.2.7]
DSLASN_06810: DEAD/DEAH box helicase [K11927; EC 5.6.2.7]
rhlE_2 (DSLASN_23470): ATP-dependent RNA helicase RhlE [K11927; EC 5.6.2.7]
DSLASN_47580: hypothetical protein [K11927; EC 5.6.2.7]
DSLASN_17900: DEAD/DEAH box helicase [K05592; EC 5.6.2.7]
recQ (DSLASN_23920): ATP-dependent DNA helicase RecQ [K03654; EC 5.6.2.4]
DSLASN_32360: ATP-dependent DNA helicase RecQ [K03654; EC 5.6.2.4]
rho (DSLASN_48730): transcription termination factor Rho [K03628]
rny (DSLASN_41900): ribonuclease Y [K18682; EC 3.1.-.-]
rnj (DSLASN_22180): ribonuclease J [K12574; EC 3.1.-.-]
pfkA (DSLASN_48590): ATP-dependent 6-phosphofructokinase [K00850; EC 2.7.1.11]
dnaK (DSLASN_46170): chaperone protein DnaK [K04043]
groL (DSLASN_29670): 60 kDa chaperonin [K04077; EC 5.6.1.7]
